MapMan bin: Photosynthesis > photorespiration > glycerate kinase
Species: Pisum sativum
Database: MapMan bin assignment (PLAZA 5.0)
Identifier: 1.3.7
Parent bin: Photosynthesis > photorespiration

Genes assigned to this bin (1):
- Psat5g299520
